MapMan bin: Lipid metabolism > fatty acid biosynthesis > acetyl-CoA carboxylation > monomeric acetyl-CoA carboxylase
Species: Populus trichocarpa
Database: MapMan bin assignment (PLAZA 5.0)
Identifier: 5.1.3.1
Parent bin: Lipid metabolism > fatty acid biosynthesis > acetyl-CoA carboxylation

Genes assigned to this bin (2):
- LOC7468912 (acetyl-CoA carboxylase 1)
- LOC7495140 (acetyl-CoA carboxylase 1)
